# Galactose metabolism - Pseudomonas trivialis
KEGG pathway ptv00052
Organism: Pseudomonas trivialis (Prokaryotes > Bacteria > other Gammaproteobacteria > Pseudomonas)
The steps and any description are KEGG's general ones. This genome's genes are matched to them by orthology.
Class: Metabolism > Carbohydrate metabolism

[Galactonate degradation, De Ley-Doudoroff pathway, galactonate => glycerate-3P (module M00552, complete in this genome)]
Step 1: D-Galactonate => 2-Dehydro-3-deoxy-D-galactonate. D-Galactonate <=> 2-Dehydro-3-deoxy-D-galactonate + H2O (R03033, EC 4.2.1.6). Catalysed by galactonate dehydratase: AA957_14275, AA957_01220.
Step 2: 2-Dehydro-3-deoxy-D-galactonate => 2-Dehydro-3-deoxy-6-phospho-D-galactonate. ATP + 2-Dehydro-3-deoxy-D-galactonate <=> ADP + 2-Dehydro-3-deoxy-6-phospho-D-galactonate (R03387, EC 2.7.1.58). Catalysed by 2-dehydro-3-deoxygalactonokinase: AA957_14285.
Step 3: 2-Dehydro-3-deoxy-6-phospho-D-galactonate => D-Glyceraldehyde 3-phosphate. 2-Dehydro-3-deoxy-6-phospho-D-galactonate <=> Pyruvate + D-Glyceraldehyde 3-phosphate (R01064, EC 4.1.2.21). Catalysed by 2-dehydro-3-deoxyphosphogalactonate aldolase: AA957_14280.
Step 4: D-Glyceraldehyde 3-phosphate => 3-Phospho-D-glyceroyl phosphate. D-Glyceraldehyde 3-phosphate + Orthophosphate + NAD+ <=> 3-Phospho-D-glyceroyl phosphate + NADH + H+ (R01061, EC 1.2.1.12). Catalysed by glyceraldehyde 3-phosphate dehydrogenase (phosphorylating): AA957_06280, gapA (AA957_20040).
Step 5: 3-Phospho-D-glyceroyl phosphate => 3-Phospho-D-glycerate. ATP + 3-Phospho-D-glycerate <=> ADP + 3-Phospho-D-glyceroyl phosphate (R01512, EC 2.7.2.3). Catalysed by phosphoglycerate kinase: AA957_16525.

[Galactose degradation, Leloir pathway, galactose => alpha-D-glucose-1P (module M00632, partly present)]
Step 1: D-Galactose <=> alpha-D-Galactose (R10619, EC 5.1.3.3). Catalysed by aldose 1-epimerase: AA957_02955, AA957_04100, AA957_03585.
Step 2: alpha-D-Galactose => alpha-D-Galactose 1-phosphate. Reaction R01092. No gene is listed for this step.
Step 3: alpha-D-Galactose 1-phosphate + UDP-glucose <=> UDP-alpha-D-galactose + D-Glucose 1-phosphate. Reaction R00955. No gene is listed for this step.
Step 4: UDP-alpha-D-galactose <=> UDP-glucose. UDP-glucose <=> UDP-alpha-D-galactose (R00291, EC 5.1.3.2). Catalysed by UDP-glucose 4-epimerase: AA957_12955, AA957_11650.

[Further reactions]
Galactitol => D-Tagatose. Galactitol + NAD+ <=> D-Tagatose + NADH + H+ (R02928, EC 1.1.1.16). Catalysed by galactitol 2-dehydrogenase / sorbitol dehydrogenase: AA957_02490.
alpha-D-Glucose <=> alpha-D-Glucose 6-phosphate. ATP + alpha-D-Glucose <=> ADP + alpha-D-Glucose 6-phosphate (R01786, EC 2.7.1.2). Catalysed by glucokinase: AA957_20050.
D-Glucose 1-phosphate <=> UDP-glucose. UTP + D-Glucose 1-phosphate <=> Diphosphate + UDP-glucose (R00289, EC 2.7.7.9). Catalysed by UTP--glucose-1-phosphate uridylyltransferase: AA957_29025.
D-Glucose 1-phosphate <=> alpha-D-Glucose 6-phosphate (R00959, EC 5.4.2.2). Catalysed by phosphoglucomutase: AA957_00370; phosphomannomutase / phosphoglucomutase: AA957_15200.

[Modules complete in this genome]
Galactonate degradation, De Ley-Doudoroff pathway, galactonate => glycerate-3P (M00552)
